Phenylalanine metabolism - Desulfovibrio ferrophilus
KEGG pathway dfl00360
Organism: Desulfovibrio ferrophilus (Prokaryotes > Bacteria > Thermodesulfobacteriota > Desulfovibrio)
Derived from the reference map by orthology, which does not show that the pathway is active here.
Class: Metabolism > Amino acid metabolism

Reactions
- Phenylacetic acid => Phenylacetyl-CoA. ATP + Phenylacetic acid + CoA <=> AMP + Diphosphate + Phenylacetyl-CoA (R02539, EC 6.2.1.30). Catalysed by phenylacetate-CoA ligase: DFE_1131, DFE_3022, DFE_3308.
- Phenylpyruvate <=> L-Phenylalanine. L-Phenylalanine + 2-Oxoglutarate <=> Phenylpyruvate + L-Glutamate (R00694, EC 2.6.1.1, 2.6.1.9). Catalysed by aspartate aminotransferase: DFE_2728; histidinol-phosphate aminotransferase: hisC (DFE_2203), DFE_2996; aspartate aminotransferase: DFE_2067.
- Phenylpyruvate <=> 2-Hydroxy-3-phenylpropenoate (R01378, EC 5.3.2.1). Catalysed by phenylpyruvate tautomerase: DFE_0354.
